A KEGG organism pathway
Organism: Allofrancisella guangzhouensis (Prokaryotes > Bacteria > other Gammaproteobacteria > Allofrancisella)
The steps and any description are KEGG's general ones. This genome's genes are matched to them by orthology.
Only part of this genome's gene assignments is listed here.

[Reactions]
  Pyridoxal => Pyridoxal phosphate. ATP + Pyridoxal <=> ADP + Pyridoxal phosphate (R00174, EC 2.7.1.35). Catalysed by pyridoxine kinase: SD28_02055.
  Pyridoxine => Pyridoxine phosphate. ATP + Pyridoxine <=> ADP + Pyridoxine phosphate (R01909, EC 2.7.1.35). Catalysed by pyridoxine kinase: SD28_02055.
  Pyridoxamine => Pyridoxamine phosphate. ATP + Pyridoxamine <=> ADP + Pyridoxamine phosphate (R02493, EC 2.7.1.35). Catalysed by pyridoxine kinase: SD28_02055.

The pathway described above: Vitamin B6 metabolism - Allofrancisella guangzhouensis
KEGG pathway fgu00750
Class: Metabolism > Metabolism of cofactors and vitamins
